Exchange and demand reactions in Acidiphilium multivorum AIU301
Subsystem of EMBL GEMs Acidiphilium multivorum AIU301, a genome-scale metabolic model of Acidiphilium multivorum AIU301. It holds 164 reactions.

Boundary reactions, extracellular space, both ways: D-Glucose; H2O; H+; D-Glycerate 2-phosphate; L-Leucine; 3 Hydroxyphenylacetic acid; 3-Phospho-D-glycerate; 4-Hydroxybenzaldehyde; 4-Hydroxybenzoate; L-Alanine; 4-Hydroxy-L-threonine; Chloride; L-Arabinose; Acetaldehyde; Acetate; N-Acetylneuraminate; Cis-Aconitate; Phosphate; Adenosine; Inosine; Ammonium; D-Alanine; L-Threonine; L-Arginine; Cys-Gly; Maltose; D Arabinose; Fe3+; L-Lysine; Ornithine; L-Phenylalanine; Arsenite; Arsenate; Potassium; L-Proline; Cellobiose; Methanol; Butanol; Butyrate (n-C4:0); Benzoate; Calcium; Choline sulfate; Citrate; Magnesium; Mn2+; Co2+; Zinc; Succinate; Formate; Oxalate; CO2; Core oligosaccharide lipid A; Cytosine; Cu2+; Cu+; O2; L-Glutamate; Deoxyadenosine; Decanoate (n-C10:0); Dodecanoate (n-C12:0); Dihydroxyacetone; Deoxyribose; 1-deoxy-D-xylulose; D-Galacturonate; Hexadecanoate (n-C16:0); Hexadecenoate (n-C16:1); Octadecanoate (n-C18:0); Octadecenoate (n-C18:1); Tetradecanoate (n-C14:0); Ethanolamine; Ethanol; H2; Fe2+; Enterochelin; Fe-enterobactin; Formamide; D-Fructose; Sn-Glycero-3-phosphocholine; Glycerophosphoglycerol; D-Galactose; Beta D-Galactose; L-Galactonate; D-Galactonate; D Galactarate; D-Galactarate; Reduced glutathione; D-Glucuronate; Glycerol 3-phosphate; D-Glyceraldehyde; Glycine betaine; Glycerol 2-phosphate; Glycerol; 4-Amino-4-deoxy-L-arabinose modified core oligosaccharide lipid A (G. metallireducens, variant 1); Guanosine; Guanine; L-gulonate; Hydrogen sulfide; L-Histidine; 4-Hydroxyphenylacetate; Hypoxanthine; Hexanoate (n-C6:0); Taurine; Isobutyrate; Isocitrate; L-Isoleucine; Myo-Inositol; KDO(2)-lipid IV(A); L-Lactate; D-Malate; D-Mannose 1-phosphate; Two linked disacharide pentapeptide murein units (uncrosslinked, middle of chain); Two disacharide linked murein units, pentapeptide crosslinked tetrapeptide (A2pm->D-ala) (middle of chain); Three disacharide linked murein units (pentapeptide crosslinked tetrapeptide (A2pm->D-ala) tetrapeptide corsslinked tetrapeptide (A2pm->D-ala)) (middle of chain); Two disacharide linked murein units, tetrapeptide corsslinked tetrapeptide (A2pm->D-ala) (middle of chain); Three disacharide linked murein units (tetrapeptide crosslinked tetrapeptide (A2pm->D-ala) & tetrapeptide corsslinked tetrapeptide (A2pm->D-ala)) (middle of chain); Two linked disacharide pentapeptide and tetrapeptide murein units (uncrosslinked, middle of chain); Two linked disacharide tetrapeptide murein units (uncrosslinked, middle of chain); Two linked disacharide tetrapeptide and tripeptide murein units (uncrosslinked, middle of chain); Two linked disacharide pentapeptide and tripeptide murein units (uncrosslinked, middle of chain); Melibiose; Nitrogen; NMN; Nicotinamide; Nitrite; N Ribosylnicotinamide C11H15N2O5; Nitrate; Nitric oxide; Oxaloacetate; Undecaprenyl diphosphate galactose-rhamnose-mannose-abequose-acetyl; Octanoate (n-C8:0); Phenylacetic acid; Propionate (n-C3:0); L-Prolinylglycine; Pyridoxine; Pyruvate; Quinate; Sulfate; L-Valine; Raffinose; Ribitol; Spermidine; Urea; D-Ribose; L-Rhamnose; Salmochelin-S4-Fe-III; Salmochelin-S4; D-Sorbitol; Shikimate; Sulfur; D-tartrate.

Boundary reactions, extracellular space, both ways: L-tartrate; Tetrathionate; Toluene; Trehalose; Thiosulfate; Tetradecenoate (n-C14:1); Xanthosine; D-Xylose.

Boundary reactions, cytosol, leaves the system: P-Cresol; 4-Hydroxy-benzyl alcohol; 5'-deoxyribose; Heme O; Lipoate (protein bound); Siroheme.